# FZD8
Organism: Homo sapiens

Predicted complexes listed under this subunit:
- FSHR, FZD8 [hu.MAP3]
- KCNK18, FZD8 [hu.MAP3]
- FSHR, KCNK18, FZD8 [hu.MAP3]
- FSHR, FZD8, DNAJC18 [hu.MAP3]
- FSHR, DGKE, KCNK18, FZD8 [hu.MAP3]